Tricarboxylic acid cycle in Pseudidiomarina aquimaris

Class: Carbohydrate metabolism. Proteins placed by automatic annotation (unreviewed entries).

Sub-pathway: isocitrate from oxaloacetate
Step 1 of 2: citrate synthase (unknown stereospecificity) (EC 2.3.3.16); citrate (Si)-synthase (EC 2.3.3.1). Genes: gltA (CWE21_05795, A0A432XJH2)
  oxaloacetate + acetyl-CoA + H2O = citrate + CoA + H(+) [RHEA:16845]
Step 1 of 2: citrate synthase (unknown stereospecificity) (EC 2.3.3.16); citrate (Si)-synthase (EC 2.3.3.1); 2-methylcitrate synthase (EC 2.3.3.5). Genes: CWE21_00335 (A0A432XPG2)
  oxaloacetate + acetyl-CoA + H2O = citrate + CoA + H(+) [RHEA:16845]
  propanoyl-CoA + oxaloacetate + H2O = (2S,3S)-2-methylcitrate + CoA + H(+) [RHEA:23780]
Step 2 of 2: aconitate hydratase (EC 4.2.1.3). Genes: acnA (CWE21_05655, A0A432XJG0)
  citrate = D-threo-isocitrate [RHEA:10336]
Step 2 of 2: aconitate hydratase (EC 4.2.1.3); 2-methylisocitrate dehydratase (EC 4.2.1.99). Genes: acnB (CWE21_03225, A0A432XN68)
  citrate = D-threo-isocitrate [RHEA:10336]
  (2S,3R)-3-hydroxybutane-1,2,3-tricarboxylate = 2-methyl-cis-aconitate + H2O [RHEA:17941]

Sub-pathway: succinate from succinyl-CoA (ligase route)
Step 1 of 1: succinate--CoA ligase (ADP-forming) (EC 6.2.1.5); succinate--CoA ligase (GDP-forming) (EC 6.2.1.4). Genes: sucC (CWE21_05830, A0A432XJI7), sucD (CWE21_05835, A0A432XJS1)
  succinate + ATP + CoA = succinyl-CoA + ADP + phosphate [RHEA:17661]
  GTP + succinate + CoA = succinyl-CoA + GDP + phosphate [RHEA:22120]

Sub-pathway: fumarate from succinate (eukaryal route)
Step 1 of 1: succinate dehydrogenase (EC 1.3.5.1). Genes: CWE21_05810 (A0A432XJI5)
  a quinone + succinate = fumarate + a quinol [RHEA:40523]

Not placed at a step:
Other members. Genes: sdhD (CWE21_05805, A0A432XJI8)
